Pentose and glucuronate interconversion in Arthrobacter wenxiniae

Class: Carbohydrate metabolism. Proteins placed by automatic annotation (unreviewed entries).

Member: glucuronate isomerase (EC 5.3.1.12). Genes: uxaC (G6034_04090, A0A7Y7IEN7)
  D-glucuronate = D-fructuronate [RHEA:13049]
